A KEGG organism pathway
Organism: Aequorivita sublithincola (Prokaryotes > Bacteria > Bacteroidota > Aequorivita)
Derived from the reference map by orthology, which does not show that the pathway is active here.

Reactions
L-Asparagine => L-Aspartate. L-Asparagine + H2O <=> L-Aspartate + Ammonia (R00485, EC 3.5.1.1). Catalysed by L-asparaginase: Aeqsu_1442; L-asparaginase / beta-aspartyl-peptidase: Aeqsu_0962, Aeqsu_1097.
3-Cyano-L-alanine => gamma-Glutamyl-beta-cyanoalanine. 3-Cyano-L-alanine + L-Glutamate <=> gamma-Glutamyl-beta-cyanoalanine + H2O (R03970, EC 2.3.2.2). Catalysed by gamma-glutamyltranspeptidase / glutathione hydrolase: Aeqsu_2954.
3-Aminopropiononitrile => gamma-Glutamyl-beta-aminopropiononitrile. 3-Aminopropiononitrile + L-Glutamate <=> gamma-Glutamyl-beta-aminopropiononitrile + H2O (R03971, EC 2.3.2.2). Catalysed by gamma-glutamyltranspeptidase / glutathione hydrolase: Aeqsu_2954.
Glycine <=> L-Serine. 5,10-Methylenetetrahydrofolate + Glycine + H2O <=> Tetrahydrofolate + L-Serine (R00945, EC 2.1.2.1). Catalysed by glycine hydroxymethyltransferase: Aeqsu_2459.

This pathway is Cyanoamino acid metabolism - Aequorivita sublithincola.
KEGG pathway asl00460
Class: Metabolism > Metabolism of other amino acids
